A KEGG organism pathway
Organism: Erwinia sorbitola (Prokaryotes > Bacteria > Enterobacteria > Erwinia)
The steps and any description are KEGG's general ones. This genome's genes are matched to them by orthology.

[Genes]
  rpoB (GN242_19765): DNA-directed RNA polymerase subunit beta [K03043; EC 2.7.7.6]
  rpoC (GN242_19760): DNA-directed RNA polymerase subunit beta' [K03046; EC 2.7.7.6]
  rpoA (GN242_01900): DNA-directed RNA polymerase subunit alpha [K03040; EC 2.7.7.6]
  rpoZ (GN242_20880): DNA-directed RNA polymerase subunit omega [K03060; EC 2.7.7.6]

The pathway described above: RNA polymerase - Erwinia sorbitola
KEGG pathway erwi03020
Class: Genetic Information Processing > Transcription
